One subsystem of EMBL GEMs Mycoplasma arginini HAZ145 1, a genome-scale metabolic model of Mycoplasma arginini HAZ145 1: 21 reactions and 2 genes.
The model file names no subsystems; reactions are grouped by the subsystem or pathway that their identifiers have in BiGG, VMH, KEGG or MetaCyc, so a group may be only a fragment of its pathway.

1. Acetoacetate transport via proton symport
   Acetoacetate [extracellular space] + H+ [extracellular space] <-> Acetoacetate [cytosol] + H+ [cytosol]

2. Acetaldehyde reversible transport
   Acetaldehyde [extracellular space] <-> Acetaldehyde [cytosol]
   Genes: none (spontaneous)

3. Adenine transport in via proton symport
   Adenine [extracellular space] + H+ [extracellular space] -> Adenine [cytosol] + H+ [cytosol]

4. 2 oxoglutarate reversible transport via symport
   2-Oxoglutarate [extracellular space] + H+ [extracellular space] <-> 2-Oxoglutarate [cytosol] + H+ [cytosol]

5. L alanine reversible transport via proton symport
   L-Alanine [extracellular space] + H+ [extracellular space] <-> L-Alanine [cytosol] + H+ [cytosol]

6. Benzoate transport (diffusion)
   Benzoate [extracellular space] <-> Benzoate [cytosol]
   Genes: none (spontaneous)

7. CO2 transporter via diffusion
   CO2 [extracellular space] <-> CO2 [cytosol]
   Genes: none (spontaneous)

8. Deoxyinosine transport in via proton symport
   Deoxyinosine [extracellular space] + H+ [extracellular space] -> Deoxyinosine [cytosol] + H+ [cytosol]

9. Iron  II  transport
   Fe2+ [extracellular space] -> Fe2+ [cytosol]

10. Guanine transport
   Guanine [extracellular space] <-> Guanine [cytosol]

11. H2O transport via diffusion
   H2O [extracellular space] <-> H2O [cytosol]
   Genes: none (spontaneous)

12. H2St
   Hydrogen sulfide [extracellular space] <-> Hydrogen sulfide [cytosol]
   Genes: none (spontaneous)

13. Potassium reversible transport  via proton symport
   H+ [extracellular space] + Potassium [extracellular space] -> H+ [cytosol] + Potassium [cytosol]
   Genes: MARG145_RS01450 [WP_060823365_1]

14. LYStiDF
   L-Lysine [extracellular space] <-> L-Lysine [cytosol]

15. Nicotinamide acid uptake
   Nicotinamide [extracellular space] -> Nicotinamide [cytosol]

16. Ammonia reversible transport
   Ammonium [extracellular space] <-> Ammonium [cytosol]
   Genes: none (spontaneous)

17. NMN permease
   NMN [extracellular space] -> NMN [cytosol]

18. O2 transport  diffusion
   O2 [extracellular space] <-> O2 [cytosol]
   Genes: none (spontaneous)

19. Putrescine/ornithine antiporter
   Ornithine [cytosol] + Putrescine [extracellular space] <-> Putrescine [cytosol] + Ornithine [extracellular space]
   Genes: MARG145_RS01270 [WP_060823349_1]

20. Pyruvate transport in via proton symport
   H+ [extracellular space] + Pyruvate [extracellular space] <-> H+ [cytosol] + Pyruvate [cytosol]

21. Uridine transport in via sodium symport
   Sodium [extracellular space] + Uridine [extracellular space] -> Sodium [cytosol] + Uridine [cytosol]

Subsystem: Transport, extracellular